# Qpct
Organism: Rattus norvegicus (translated from human by orthology)
Evidence: text mining, prediction, high-throughput screens or automatic expansion of pathway diagrams; not curated as such by hand
Identifier: D4AC85

Text-mined or predicted regulation:
A6HJ62 induces transcription of Qpct [ExTRI; PMID 21518963]
Transcription factors without a cited paper, each regulates transcription of Qpct: A0A0G2JXN7, A6HL66, Prox1, Sox10 [ReMap, DoRothEA confidence D]; A0A8I5ZMQ8, Esr1, Fos, Foxa1, Gata2, Mitf, Tfap2c [PAZAR, DoRothEA confidence D]; Tcf7 [JASPAR, ReMap, DoRothEA confidence C]